Organism: Magnolia biondii
Source: MapMan bin assignment (PLAZA 5.0)

Beta-ring (4):
MBI04_g18152_MAGBIO, MBI04_g41503_MAGBIO, MBI07_g26349_MAGBIO, MBI11_g24495_MAGBIO

Beta-ring (1):
MBI10_g09189_MAGBIO

MapMan bin: Secondary metabolism > terpenoids > carotenoid biosynthesis > xanthophylls > carotenoid hydroxylase activities
Identifier: 9.1.6.2.1
Parent bin: Secondary metabolism > terpenoids > carotenoid biosynthesis > xanthophylls
Child terms with annotated genes: Secondary metabolism > terpenoids > carotenoid biosynthesis > xanthophylls > carotenoid hydroxylase activities > carotenoid beta-ring hydroxylase (BCH) (4); Secondary metabolism > terpenoids > carotenoid biosynthesis > xanthophylls > carotenoid hydroxylase activities > carotenoid beta-ring hydroxylase (LUT5) (1)
